Organism: Paralysiella testudinis. Proteins placed by automatic annotation (unreviewed entries).

Sub-pathway: nicotinate D-ribonucleotide from nicotinate
Step 1 of 1: nicotinate phosphoribosyltransferase (EC 6.3.4.21). Genes: pncB (JQU52_11360, A0A892ZDA8)
  5-phospho-alpha-D-ribose 1-diphosphate + nicotinate + ATP + H2O = nicotinate beta-D-ribonucleotide + ADP + phosphate + diphosphate [RHEA:36163]

Sub-pathway: deamido-NAD(+) from nicotinate D-ribonucleotide
Step 1 of 1: nicotinate-nucleotide adenylyltransferase (EC 2.7.7.18). Genes: nadD (JQU52_00715, A0A892ZNE5)
  nicotinate beta-D-ribonucleotide + ATP + H(+) = deamido-NAD(+) + diphosphate [RHEA:22860]

Sub-pathway: NAD(+) from deamido-NAD(+) (ammonia route)
Step 1 of 1: NAD(+) synthase (EC 6.3.1.5). Genes: nadE (JQU52_08095, A0A892ZDZ4)
  deamido-NAD(+) + NH4(+) + ATP = AMP + diphosphate + NAD(+) + H(+) [RHEA:21188]

Pathway: NAD(+) biosynthesis (cofactor biosynthesis) in Paralysiella testudinis.
